EMBL GEMs Halomonas chromatireducens AGD 8 3: Tyrosine, Tryptophan, and Phenylalanine Metabolism
Organism: Halomonas chromatireducens AGD 8 3
21 reactions and 24 genes.
The model file names no subsystems; reactions are grouped by the subsystem or pathway that their identifiers have in BiGG, VMH, KEGG or MetaCyc, so a group may be only a fragment of its pathway.

1. 3-deoxy-D-arabino-heptulosonate 7-phosphate synthetase, EC 2.5.1.54
   D-Erythrose 4-phosphate + H2O + Phosphoenolpyruvate -> 2-Dehydro-3-deoxy-D-arabino-heptonate 7-phosphate + Phosphate  (cytosol)
   Genes: WP_066448560.1 or WP_066452378.1

2. 3-dehydroquinate synthase, EC 4.2.3.4
   2-Dehydro-3-deoxy-D-arabino-heptonate 7-phosphate -> 3-Dehydroquinate + Phosphate  (cytosol)
   Genes: WP_066452376.1

3. 3-dehydroquinate dehydratase, irreversible, EC 4.2.1.10
   3-Dehydroquinate -> 3-Dehydroshikimate + H2O  (cytosol)
   Genes: WP_066449296.1

4. Shikimate dehydrogenase, EC 1.1.1.282
   3-Dehydroshikimate + H+ + NADPH <-> NADP+ + Shikimate  (cytosol)
   Genes: WP_066443895.1

5. Shikimate kinase, EC 2.7.1.71
   ATP + Shikimate -> ADP + H+ + Shikimate 5-phosphate  (cytosol)
   Genes: WP_066450858.1

6. 3-phosphoshikimate 1-carboxyvinyltransferase, EC 2.5.1.19
   Phosphoenolpyruvate + Shikimate 5-phosphate <-> 5-O-(1-Carboxyvinyl)-3-phosphoshikimate + Phosphate  (cytosol)
   Genes: WP_066452276.1

7. Chorismate synthase, EC 4.2.3.5
   5-O-(1-Carboxyvinyl)-3-phosphoshikimate -> Chorismate + Phosphate  (cytosol)
   Genes: WP_066445518.1

8. Anthranilate synthase, EC 4.1.3.27
   Chorismate + L-Glutamine -> Anthranilate + L-Glutamate + H+ + Pyruvate  (cytosol)
   Genes: WP_066449408.1 or (WP_066445587.1 and WP_066452218.1)

9. Anthranilate phosphoribosyltransferase, EC 2.4.2.18
   Anthranilate + 5-Phospho-alpha-D-ribose 1-diphosphate -> Diphosphate + N-(5-Phospho-D-ribosyl)anthranilate  (cytosol)
   Genes: WP_066445590.1

10. Phosphoribosylanthranilate isomerase (irreversible), EC 5.3.1.24
   N-(5-Phospho-D-ribosyl)anthranilate -> 1-(2-Carboxyphenylamino)-1-deoxy-D-ribulose 5-phosphate  (cytosol)
   Genes: WP_066446546.1

11. Indole-3-glycerol-phosphate synthase, EC 4.1.1.48
   1-(2-Carboxyphenylamino)-1-deoxy-D-ribulose 5-phosphate + H+ -> C'-(3-Indolyl)-glycerol 3-phosphate + CO2 + H2O  (cytosol)
   Genes: WP_066445603.1

12. Tryptophan synthase (indoleglycerol phosphate), EC 4.2.1.20
   C'-(3-Indolyl)-glycerol 3-phosphate + L-Serine -> Glyceraldehyde 3-phosphate + H2O + L-Tryptophan  (cytosol)
   Genes: (WP_066446549.1 and WP_066446551.1) or (WP_066446549.1 and WP_083517696.1)

13. Tryptophan synthase (indoleglycerol phosphate), EC 4.2.1.20
   C'-(3-Indolyl)-glycerol 3-phosphate -> Glyceraldehyde 3-phosphate + Indole  (cytosol)
   Genes: WP_066446551.1 or WP_083517696.1

14. Tryptophan synthase (indole), EC 4.2.1.20
   Indole + L-Serine -> H2O + L-Tryptophan  (cytosol)
   Genes: WP_066446549.1 or WP_066448229.1

15. Phenylalanine transaminase, EC 2.6.1.9
   2-Oxoglutarate + L-Phenylalanine <-> L-Glutamate + Phenylpyruvate  (cytosol)
   Genes: WP_066444570.1 or WP_066444806.1 or WP_066446581.1 or WP_083517487.1 or WP_083517531.1

16. Tyrosine transaminase, EC 2.6.1.1, 2.6.1.5, 2.6.1.57
   2-Oxoglutarate + L-Tyrosine <-> 3-(4-Hydroxyphenyl)pyruvate + L-Glutamate  (cytosol)
   Genes: WP_066444570.1 or WP_066444806.1 or WP_066446581.1 or WP_083517487.1

17. Indolepyruvate ferredoxin oxidoreductase (phenylpyvurate)
   CoA + Phenylpyruvate + Ferredoxin (oxidized form 4:2) <-> CO2 + H+ + Phenylacetyl-CoA + Ferredoxin (reduced form 4:2)  (cytosol)

18. Chorismate mutase, EC 5.4.99.5
   Chorismate -> Prephenate  (cytosol)
   Genes: WP_066447374.1

19. Prephenate dehydrogenase, EC 1.3.1.12
   NAD+ + Prephenate -> 3-(4-Hydroxyphenyl)pyruvate + CO2 + NADH  (cytosol)
   Genes: WP_066452276.1

20. Prephenate dehydratase, EC 4.2.1.91
   H+ + Prephenate -> CO2 + H2O + Phenylpyruvate  (cytosol)
   Genes: WP_066447374.1

21. Indole 3 pyruvate decarboxylase, EC 4.1.1.74
   H+ + Indolepyruvate <-> CO2 + Indole 3 acetaldehyde  (cytosol)